L-isoleucine biosynthesis in Ancylomarina salipaludis

Class: Amino-acid biosynthesis. Proteins placed by automatic annotation (unreviewed entries).

Sub-pathway: 2-oxobutanoate from L-threonine
Step 1 of 1: threonine ammonia-lyase (EC 4.3.1.19). Genes: ilvA (EO244_00890, A0A4Q1JQT0)
  L-threonine = 2-oxobutanoate + NH4(+) [RHEA:22108]

Sub-pathway: L-isoleucine from 2-oxobutanoate
Step 1 of 4: acetolactate synthase (EC 2.2.1.6). Genes: ilvN (EO244_00920, A0A4Q1JQ03), ilvB (EO244_00925, A0A4Q1JQ28)
  2 pyruvate + H(+) = (2S)-2-acetolactate + CO2 [RHEA:25249]
Step 3 of 4: dihydroxy-acid dehydratase (EC 4.2.1.9). Genes: ilvD (EO244_00930, A0A4Q1JPZ4)
  (2R)-2,3-dihydroxy-3-methylbutanoate = 3-methyl-2-oxobutanoate + H2O [RHEA:24809]
  (2R,3R)-2,3-dihydroxy-3-methylpentanoate = (S)-3-methyl-2-oxopentanoate + H2O [RHEA:27694]
Step 4 of 4: branched-chain-amino-acid transaminase (EC 2.6.1.42). Genes: EO244_08115 (A0A4Q1JM19)
  L-isoleucine + 2-oxoglutarate = (S)-3-methyl-2-oxopentanoate + L-glutamate [RHEA:24801]
  L-leucine + 2-oxoglutarate = 4-methyl-2-oxopentanoate + L-glutamate [RHEA:18321]
  L-valine + 2-oxoglutarate = 3-methyl-2-oxobutanoate + L-glutamate [RHEA:24813]

Not placed at a step:
Other members. Genes: ilvC (EO244_00915, A0A4Q1JRG7)
